Oxidative phosphorylation in Alterirhizorhabdus solaris

Class: Energy metabolism. Proteins placed by automatic annotation (unreviewed entries).

Member: cytochrome-c oxidase (EC 7.1.1.9). Genes: ctaD (FOY91_17155, A0A558QVW9), ctaD (FOY91_07225, A0A558R7L9)
  4 Fe(II)-[cytochrome c] + O2 + 8 H(+)(in) = 4 Fe(III)-[cytochrome c] + 2 H2O + 4 H(+)(out) [RHEA:11436]
